698960.3 (emmamglass/bacterialvaginosis_interactions): Terpenoid backbone biosynthesis
Organism: Gardnerella greenwoodii 00703Dmash
9 reactions and 7 genes.
The model file names no subsystems; reactions are grouped by the subsystem or pathway that their identifiers have in BiGG, VMH, KEGG or MetaCyc, so a group may be only a fragment of its pathway.
Identifiers like gva:HMPREF0424_0313 are KEGG genes, often of other species, which seem to stand in for this genome's matching genes.

1. Atp:(R)-5-Diphosphomevalonate Carboxy-Lyase (Adding Atp; Isopentenyl-Diphosphate-Forming), EC 4.1.1.33
   5-diphosphomevalonate + ATP => Isopentenyldiphosphate + ADP + Phosphate + CO2  (cytosol)
   Genes: gva:HMPREF0424_0313

2. (2E,6E)-farnesyl diphosphate synthase, EC 2.5.1.10
   Geranyldiphosphate + Isopentenyldiphosphate => Farnesyldiphosphate + PPi + H+  (cytosol)
   Genes: gva:HMPREF0424_0690

3. Trans,Trans-Farnesyl-Diphosphate:Isopentenyl-Diphosphate Farnesyltranstransferase, EC 2.5.1.29
   Isopentenyldiphosphate + Farnesyldiphosphate => Geranylgeranyl diphosphate + PPi + H+  (cytosol)
   Genes: gva:HMPREF0424_0690

4. (2E,6E)-farnesyl diphosphate synthetase, EC 2.5.1.1
   DMAPP + Isopentenyldiphosphate => PPi + H+ + Geranyldiphosphate  (cytosol)
   Genes: gva:HMPREF0424_0690

5. Isopentenylpyrophosphate Isomerase, EC 5.3.3.2
   Isopentenyldiphosphate <=> DMAPP  (cytosol)
   Genes: piv:NCTC13079_01562 or gva:HMPREF0424_0314

6. Di-Trans,Poly-Cis-Decaprenyl-Diphosphate:Isopentenyl-Diphosphate, EC 2.5.1.31
   trans,trans,cis-Geranylgeranyl diphosphate + 7 Isopentenyldiphosphate => 7 PPi + 7 H+ + Bactoprenyl diphosphate  (cytosol)
   Genes: gva:HMPREF0424_0451

7. Hydroxymethylglutaryl-Coa Reductase, EC 1.1.1.88
   Mevalonic acid + 2 NAD + CoA <=> 2 NADH + 2 H+ + HMG-CoA  (cytosol)
   Genes: gva:HMPREF0424_0360

8. (E)-4-hydroxy-3-methylbut-2-en-1-yl diphosphate reductase, EC 1.17.1.2
   1-Hydroxy-2-methyl-2-butenyl 4-diphosphate + NADH + H+ => H2O + NAD + DMAPP  (cytosol)
   Genes: mtho:MOTHE_c13140

9. (E)-4-hydroxy-3-methylbut-2-en-1-yl diphosphate reductase, EC 1.17.1.2
   NADPH + H+ + 1-Hydroxy-2-methyl-2-butenyl 4-diphosphate => H2O + NADP + Isopentenyldiphosphate  (cytosol)
   Genes: mtho:MOTHE_c13140